Pathway: Linoleic acid metabolism - Bombus fervidus (golden northern bumble bee)
KEGG pathway bfer00591
Organism: Bombus fervidus (golden northern bumble bee)
Projected from a reference pathway through KEGG orthologs, so not all of it need apply to this organism.
Only part of this genome's gene assignments is listed here.
Class: Metabolism > Lipid metabolism

## Reactions
Phosphatidylcholine => Linoleate. Phosphatidylcholine + H2O <=> 1-Acyl-sn-glycero-3-phosphocholine + Linoleate (R07064, EC 3.1.1.4). Catalysed by secretory phospholipase A2: Gxivspla2 (139992864), LOC139993434 (139993434); calcium-independent phospholipase A2: Ipla2-via (139993042).
